Pathway: Homologous recombination - Gorilla gorilla gorilla (western lowland gorilla)
KEGG pathway ggo03440
Organism: Gorilla gorilla gorilla (western lowland gorilla) (Eukaryotes > Animals > Mammals > Primates)
Derived from the reference map by orthology, which does not show that the pathway is active here.
Class: Genetic Information Processing > Replication and repair

## Interactions and regulation (reference wiring, genes placed by orthology)
- ATM phosphorylates BRCA1.
- BRCA1 binds BRIP1, BARD1, RBBP8, PALB2 and ABRAXAS1.
- BRCA1 is linked to BRCA2 and SEM1/109026848 [SHFM1] (relation type not given).
- RBBP8 binds MRE11.
- BRIP1 binds TOPBP1.
- BRCA2 binds SEM1/109026848 [SHFM1].
- PALB2 binds BRCA2.
- RAD50 binds MRE11 and RBBP8.
- RAD50 is linked to NBN (relation type not given).
- BABAM1 binds BABAM2, BRCC3 and ABRAXAS1.
- BABAM1 is linked to UIMC1 (relation type not given).
- SYCP3 inhibits BRCA2.

## Genes
- SSBP1 (101149166): single-stranded DNA-binding protein, mitochondrial [K03111]
- RAD50 (101137829): DNA repair protein RAD50 isoform X1 [K10866; EC 3.6.-.-]
- MRE11 (101142328): double-strand break repair protein MRE11 isoform X3 [K10865]
- NBN (101125962): nibrin [K10867]
- ATM (101123696): serine-protein kinase ATM isoform X1 [K04728; EC 2.7.11.1]
- BRCA1 (101138567): breast cancer type 1 susceptibility protein homolog isoform X1 [K10605; EC 2.3.2.27]
- BARD1 (101135495): BRCA1-associated RING domain protein 1 isoform X1 [K10683]
- RBBP8 (101128935): DNA endonuclease RBBP8 [K20773; EC 3.1.-.-]
- BRIP1 (101142622): Fanconi anemia group J protein [K15362; EC 5.6.2.3]
- TOPBP1 (101126382): DNA topoisomerase 2-binding protein 1 [K10728]
- ABRAXAS1 (101123833): BRCA1-A complex subunit Abraxas 1 isoform X1 [K20774]
- UIMC1 (101146390): BRCA1-A complex subunit RAP80 isoform X1 [K20775]
- BABAM1 (101143238): BRISC and BRCA1-A complex member 1 isoform X1 [K20776]
- BABAM2 (101154385): BRISC and BRCA1-A complex member 2 isoform X2 [K12173]
- BRCC3 (101153033): lys-63-specific deubiquitinase BRCC36 isoform X2 [K11864; EC 3.4.19.-]
- PALB2 (101140876): partner and localizer of BRCA2 [K10897]
- BRCA2 (101126719): breast cancer type 2 susceptibility protein [K08775]
- SEM1 (101152290): 26S proteasome complex subunit SEM1 [K10881]
- 109026848: 26S proteasome complex subunit SEM1-like [K10881]
- SYCP3 (101151144): synaptonemal complex protein 3 isoform X2 [K19528]
- RPA1 (101133871): replication protein [K07466]
- RPA2 (101144875): LOW QUALITY PROTEIN: replication protein [K10739]
- RPA3 (101147484): replication protein [K10740]
- RPA4 (101152426): replication protein [K10741]
- RAD51 (101152855): DNA repair protein RAD51 homolog 1 isoform X1 [K04482]
- RAD52 (101148500): DNA repair protein RAD52 homolog isoform X1 [K10873]
- RAD51B (109025237): DNA repair protein RAD51 homolog 2 isoform X1 [K10869]
- RAD51C (101141119): DNA repair protein RAD51 homolog 3 isoform X1 [K10870]
- RAD51D (101132907): DNA repair protein RAD51 homolog 4 isoform X2 [K10871]
- XRCC2 (101133183): DNA repair protein XRCC2 [K10879]
- XRCC3 (101150186): DNA repair protein XRCC3 isoform X1 [K10880]
- RAD54L (101131387): DNA repair and recombination protein RAD54-like isoform X1 [K10875; EC 5.6.2.-]
- RAD54B (101149880): DNA repair and recombination protein RAD54B [K10877; EC 5.6.2.-]
- POLD1 (101137847): DNA polymerase delta catalytic subunit [K02327; EC 2.7.7.7]
- POLD2 (101138223): DNA polymerase delta subunit 2 isoform X1 [K02328]
- POLD3 (101146340): DNA polymerase delta subunit 3 isoform X1 [K03504]
- POLD4 (101132850): DNA polymerase delta subunit 4 isoform X1 [K03505]
- BLM (101134205): Bloom syndrome protein [K10901; EC 5.6.2.4]
- TOP3A (101124709): DNA topoisomerase 3-alpha isoform X1 [K03165; EC 5.6.2.1]
- TOP3B (101141903): DNA topoisomerase 3-beta-1 isoform X1 [K03165; EC 5.6.2.1]
- MUS81 (101152703): crossover junction endonuclease MUS81 isoform X4 [K08991; EC 3.1.22.-]
- EME1 (101134452): crossover junction endonuclease EME1 [K10882; EC 3.1.22.-]
